AGORA2 Scardovia wiggsiae F0424: Exchange/demand reaction
Organism: Scardovia wiggsiae F0424
117 reactions and 103 genes.

- ATP + H2O -> ADP + H+ + phosphate in the cytosol. Demand for ATP, Cytosolic, no gene assigned.
- -> DNA replication in the cytosol. DNA replication, encoded by HMPREF9156_RS0105920 and HMPREF9156_RS0100310 and HMPREF9156_RS0105900 and unknown gene and HMPREF9156_RS0100320 and unknown gene and (HMPREF9156_RS0104010 or HMPREF9156_RS0103110) and HMPREF9156_RS0102325 and HMPREF9156_RS0101575 and unknown gene and HMPREF9156_RS0101905 and HMPREF9156_RS0105905 and (HMPREF9156_RS0103665 or HMPREF9156_RS0100505) and HMPREF9156_RS0103550 and HMPREF9156_RS0100145 and unknown gene and HMPREF9156_RS0105930 and HMPREF9156_RS0104450 and HMPREF9156_RS0104925 and HMPREF9156_RS0102320 and HMPREF9156_RS0101795 and HMPREF9156_RS0102125 and HMPREF9156_RS0102130.
- -> Protein biosynthesis in the cytosol. Protein biosynthesis, encoded by HMPREF9156_RS0100650 and HMPREF9156_RS0100860 and HMPREF9156_RS0105110 and HMPREF9156_RS0105210 and HMPREF9156_RS0100750 and HMPREF9156_RS0105075 and HMPREF9156_RS0104355 and HMPREF9156_RS0105035 and HMPREF9156_RS0100510 and HMPREF9156_RS0105070 and HMPREF9156_RS0105055 and HMPREF9156_RS0103100 and HMPREF9156_RS0100630 and HMPREF9156_RS0104985 and HMPREF9156_RS0104990 and HMPREF9156_RS0105735 and HMPREF9156_RS0104255 and HMPREF9156_RS0100515 and HMPREF9156_RS0101450 and HMPREF9156_RS0105085 and HMPREF9156_RS0101055 and HMPREF9156_RS0104975 and HMPREF9156_RS0102070 and HMPREF9156_RS0103960 and HMPREF9156_RS0105045 and HMPREF9156_RS0100500 and HMPREF9156_RS0104915 and HMPREF9156_RS0105115 and HMPREF9156_RS0105935 and HMPREF9156_RS0105025 and unknown gene and HMPREF9156_RS0105050 and HMPREF9156_RS0105060 and HMPREF9156_RS0101465 and HMPREF9156_RS0105145 and HMPREF9156_RS0104275 and HMPREF9156_RS0105020 and HMPREF9156_RS0104750 and HMPREF9156_RS0105105 and HMPREF9156_RS0102365 and unknown gene and HMPREF9156_RS0105120 and HMPREF9156_RS0105205 and HMPREF9156_RS0102740 and HMPREF9156_RS0105080 and HMPREF9156_RS0105030 and HMPREF9156_RS0100555 and unknown gene and HMPREF9156_RS0103845 and HMPREF9156_RS0101560 and HMPREF9156_RS0106210 and HMPREF9156_RS0106350 and HMPREF9156_RS0105095 and unknown gene and HMPREF9156_RS06835 and HMPREF9156_RS0104285 and HMPREF9156_RS0105100 and unknown gene and HMPREF9156_RS0105040 and HMPREF9156_RS0100835 and HMPREF9156_RS0104280 and HMPREF9156_RS0105065 and HMPREF9156_RS0102075 and HMPREF9156_RS0100710 and HMPREF9156_RS0104220 and HMPREF9156_RS0105090 and HMPREF9156_RS0100715 and HMPREF9156_RS0103780 and HMPREF9156_RS0105140 and HMPREF9156_RS0104820 and HMPREF9156_RS07065 and HMPREF9156_RS0101445 and HMPREF9156_RS0104825 and HMPREF9156_RS0102940 and HMPREF9156_RS0104175 and HMPREF9156_RS0102360 and HMPREF9156_RS0103065.
- -> RNA transcription in the cytosol. RNA transcription, encoded by unknown genes and HMPREF9156_RS0100890 and HMPREF9156_RS0100830 and HMPREF9156_RS0105190 and HMPREF9156_RS0104950 and HMPREF9156_RS0101110 and HMPREF9156_RS0102315 and HMPREF9156_RS0106000 and HMPREF9156_RS0104980 and unknown gene and HMPREF9156_RS0105945 and HMPREF9156_RS0104945.
Boundary reactions, cytosol, leaves the system: 5-deoxyribose; L-homocysteine.
Boundary reactions, extracellular space, both ways: meso-2,6-Diaminoheptanedioate; 4-hydroxybenzoate; Acetate; Acetaldehyde; N-acetyl-D-glucosamine; L-alanine; L-alanyl-L-aspartate; L-alanyl-L-glutamine; L-alanyl-L-glutamate; L-alanylglycine; L-alanyl-L-histidine; L-alanyl-L-leucine; L-alanyl-L-threonine; D-Arabinose; L-arabinose; Arbutin; L-arginine; L-asparagine; Biotin; calcium(2+); Cadmium; L-cysteinylglycine; Chloride; Carbon dioxide; Co2+; Cu2+; L-cysteine; Cytidine; Dextrin; Diacetyl; 2-deoxy-D-ribose; Ethanol; Fe2+; Fe3+; Folate; Formate; D-Fructose; D-Galactose; galactitol; D-Glucosamine; glycolaldehyde; D-glucose; L-glutamine; Glycyl-L-asparagine; Glycyl-L-aspartate; glycine betaine; Glycerol; Gly-Cys; Glycyl-L-glutamine; Glycyl-L-glutamate; Glycylleucine; Glycyl-L-methionine; Glycylphenylalanine; Glycylproline; Glycyl-L-tyrosine; proton; Water; Hg2+; L-histidine; Hypoxanthine; L-isoleucine; potassium; L-lactate; L-leucine; L-lysine; Maltose; Maltohexaose; maltotriose; D-Mannose; mannotriose (beta-1,4); D-Methionine; L-methionine; L-methionyl-L-alanine; L-methionine-R-sulfoxide; L-Methionine Sulfoxide; magnesium; Mn2+; D-Mannitol; Menaquinone 7; Sodium; Nicotinate; Ammonium; O2; octadecanoate (n-C18:0); Lead; L-phenylalanine; Protoheme; hydrogenphosphate; (R)-Pantothenate; L-proline; Putrescine; Raffinose; D-ribose; Riboflavin; Salicin; D-glucitol; Siroheme; sulfate; Spermidine; Stachyose; Succinate; Sucrose; Thiamin; Trehalose; L-tryptophan; L-tyrosine; L-valine; Xanthine; Zinc.
Boundary reactions, cytosol, both ways: Produced biomass; Peptidoglycan polymer (n-1 subunits).